Organism: Myxacorys almedinensis A. Proteins placed by automatic annotation (unreviewed entries).

Other members. Genes: GS601_05790 (A0A8J8CHM1)

Pathway: UDP-alpha-D-xylose biosynthesis (nucleotide-sugar biosynthesis) in Myxacorys almedinensis A.
